Organism: Cellulomonas flavigena DSM 20109. Proteins placed by automatic annotation (unreviewed entries).

Member: assimilatory sulfite reductase (ferredoxin) (EC 1.8.7.1). Genes: Cfla_1772 (D5UEK9), Cfla_0397 (D5UHP0), Cfla_2917 (D5UKD9)
  hydrogen sulfide + 6 oxidized [2Fe-2S]-[ferredoxin] + 3 H2O = sulfite + 6 reduced [2Fe-2S]-[ferredoxin] + 7 H(+) [RHEA:23132]

Pathway: nitrate reduction (assimilation) (nitrogen metabolism) in Cellulomonas flavigena DSM 20109.
